Pathway: Atrazine degradation - Talaromyces rugulosus
KEGG pathway trg00791
Organism: Talaromyces rugulosus (Eukaryotes > Fungi > Ascomycetes > Eurotiomycetes)
Derived from the reference map by orthology, which does not show that the pathway is active here.
Class: Metabolism > Xenobiotics biodegradation and metabolism

Reactions
- Cyanamide => Urea. Urea <=> Cyanamide + H2O (R00778, EC 4.2.1.69). Catalysed by cyanamide hydratase: TRUGW13939_03082.
- Urea => CO2. Urea + H2O <=> CO2 + 2 Ammonia (R00131, EC 3.5.1.5). Catalysed by urease: TRUGW13939_00493.
- Urea => HCO3-. Urea + 2 H2O <=> HCO3- + 2 Ammonia (R13420, EC 3.5.1.5). Catalysed by urease: TRUGW13939_00493.
